N(7)-methylguanine-tRNA biosynthesis in Notoacmeibacter marinus

Class: tRNA modification. Proteins placed by automatic annotation (unreviewed entries).

Member: tRNA (guanine(46)-N(7))-methyltransferase (EC 2.1.1.33). Genes: trmB (B7H23_02495, A0A231V1C4)
  guanosine(46) in tRNA + S-adenosyl-L-methionine = N(7)-methylguanosine(46) in tRNA + S-adenosyl-L-homocysteine [RHEA:42708]
